MapMan bin: Cell cycle organisation > DNA replication > elongation > DNA polymerase delta complex > component POLD3
Species: Micromonas commoda
Database: MapMan bin assignment (PLAZA 5.0)
Identifier: 13.2.3.2.3
Parent bin: Cell cycle organisation > DNA replication > elongation > DNA polymerase delta complex

Genes assigned to this bin (1):
- MCO14G309
